Organism: Berkelbacteria bacterium GW2011 GWE1 39 12, genome GCA_001029735.1 (Other_Bacteria); 10 of 21 orthologous groups of one pathway present.

- TufA, Translation elongation factor EF-Tu, a GTPase (COG0050): UT28_C0001G0906 (AKM82683.1, 394 aa)
- Pth, Peptidyl-tRNA hydrolase (COG0193; EC 3.1.1.29): UT28_C0001G0045 (AKM81864.1, 181 aa)
- PrfA, Protein chain release factor RF1 (COG0216): UT28_C0001G0197 (AKM82008.1, 360 aa)
- Efp, Translation elongation factor P (EF-P)/translation initiation factor 5A (eIF-5A) (COG0231): UT28_C0001G0330 (AKM82139.1, 187 aa)
- Tsf, Translation elongation factor EF-Ts (COG0264): UT28_C0001G0193 (AKM82004.1, 154 aa)
- InfC, Translation initiation factor IF-3 (COG0290): UT28_C0001G0827 (AKM82605.1, 123 aa)
- InfA, Translation initiation factor IF-1 (COG0361): UT28_C0001G0962 (AKM82739.1, 70 aa)
- FusA, Translation elongation factor EF-G, a GTPase (COG0480): UT28_C0001G0903 (AKM82680.1, 698 aa)
- InfB, Translation initiation factor IF-2, a GTPase (COG0532): UT28_C0001G0887 (AKM82664.1, 608 aa)
- PrfB, Protein chain release factor PrfB (COG1186): UT28_C0001G0048 (AKM81867.1, 322 aa)
Not found in this genome: SUI1 (COG0023), SUI2 (COG1093), GCD2 (COG1184), eRF1 (COG1503), GCD7 (COG1601), TIF6 (COG1976), EFB1 (COG2092), SelB (COG3276), PrfC (COG4108), TEF1 (COG5256), GCD11 (COG5257)

Pathway or system: Translation factors.
